Arginine and proline metabolism in Ricinus communis
Subsystem of Path2Models BMID000000141336, a genome-scale metabolic model of Ricinus communis. It holds 49 reactions and 58 genes.
The model assigns no subsystems; reactions are grouped by the KEGG pathway of their KEGG reaction, so a group may be only a fragment of its pathway. Arrows are two-way because the pipeline did not curate directions.

1. L-Glutamate:ammonia ligase (ADP-forming) (MNXR32767_i), EC 6.3.1.2
   H(+) + L-glutamine zwitterion + ADP + phosphate ⇌ NH4(+) + ATP + L-glutamate  (intracellular)
   Genes: LOC8281440 [RCOM_0599930] or LOC8261490 [RCOM_0678350]
   KEGG R00253

2. L-glutamate:NAD+ oxidoreductase (deaminating) (MNXR32818_i), EC 1.4.1.2, 1.4.1.3, 1.4.1.4
   H2O + NAD(+) + L-glutamate ⇌ H(+) + NADH(2-) + NH4(+) + 2-oxoglutarate  (intracellular)
   Genes: LOC8283231 [RCOM_0703140] or LOC8276507 [RCOM_1121650] or LOC8289684 [RCOM_1502760] or LOC8281566 [RCOM_1485390] or LOC8274213 [RCOM_0922300] or LOC8274353 [RCOM_1579610]
   KEGG R00243

3. L-Glutamate:NADP+ oxidoreductase (deaminating) (MNXR33333_i), EC 1.4.1.13, 1.4.1.2, 1.4.1.3, 1.4.1.4
   H2O + NADP(+) + L-glutamate ⇌ H(+) + NH4(+) + 2-oxoglutarate + NADPH  (intracellular)
   Genes: LOC8283231 [RCOM_0703140] or LOC8276507 [RCOM_1121650] or LOC8289684 [RCOM_1502760] or LOC8281566 [RCOM_1485390] or LOC8274213 [RCOM_0922300] or LOC8274353 [RCOM_1579610]
   KEGG R00248

4. N2-Acetyl-L-ornithine:2-oxoglutarate aminotransferase (MNXR30610_i), EC 2.6.1.11
   2-oxoglutarate + N(2)-acetyl-L-ornithine zwitterion ⇌ 2-acetamido-5-oxopentanoate + L-glutamate  (intracellular)
   Genes: LOC8272606 [RCOM_1575530]
   KEGG R02283

5. N-acetyl-L-glutamate-5-semialdehyde:NADP+ 5-oxidoreductase (phosphrylating) (MNXR571_i), EC 1.2.1.38
   H(+) + N-acetyl-L-gamma-glutamyl phosphate(3-) + NADPH ⇌ 2-acetamido-5-oxopentanoate + NADP(+) + phosphate  (intracellular)
   Genes: LOC8283261 [RCOM_0773980]
   KEGG R03443

6. (S)-1-pyrroline-5-carboxylate:NADP+ oxidoreductase (MNXR32829_i), EC 1.5.1.12
   2 H2O + (S)-1-pyrroline-5-carboxylate + NADP(+) ⇌ H(+) + NADPH + L-glutamate  (intracellular)
   Genes: LOC8277377 [RCOM_1513940]
   KEGG R00708

7. (S)-1-pyrroline-5-carboxylate:NAD+ oxidoreductase (MNXR32068_i), EC 1.5.1.-, 1.5.1.12
   2 H2O + (S)-1-pyrroline-5-carboxylate + NAD(+) ⇌ H(+) + NADH(2-) + L-glutamate  (intracellular)
   Genes: LOC8277377 [RCOM_1513940]
   KEGG R00707

8. acetyl-CoA:L-glutamate N-acetyltransferase (MNXR30582_i), EC 2.1.4.1, 2.3.1.1
   H(+) + CoA + N-acetyl-L-glutamate(2-) ⇌ acetyl-CoA(4-) + L-glutamate  (intracellular)
   Genes: LOC8283374 [RCOM_0580990] or LOC8269377 [RCOM_1202350]
   KEGG R00259

9. N2-Acetyl-L-ornithine:L-glutamate N-acetyltransferase (MNXR33559_i), EC 2.3.1.35
   L-ornithinium(1+) + N-acetyl-L-glutamate(2-) ⇌ N(2)-acetyl-L-ornithine zwitterion + L-glutamate  (intracellular)
   Genes: LOC8269377 [RCOM_1202350] or LOC8284605 [RCOM_0864770] or LOC8285377 [RCOM_1565970]
   KEGG R02282

10. N2-Acetyl-L-ornithine amidohydrolase (MNXR437_i), EC 3.5.1.14, 3.5.1.16
   H2O + N(2)-acetyl-L-ornithine zwitterion ⇌ L-ornithinium(1+) + acetate  (intracellular)
   Genes: LOC8285377 [RCOM_1565970] or LOC8284605 [RCOM_0864770] or LOC8269377 [RCOM_1202350]
   KEGG R00669

11. Carbamoyl-phosphate:L-ornithine carbamoyltransferase (MNXR3940_i), EC 2.1.3.3
   H(+) + L-citrulline zwitterion + phosphate ⇌ L-ornithinium(1+) + carbamoyl phosphate(2-)  (intracellular)
   Genes: LOC8288958 [RCOM_1595060]
   KEGG R01398

12. L-Arginine amidinohydrolase (MNXR780_i), EC 3.5.3.1
   H2O + L-argininium(1+) ⇌ L-ornithinium(1+) + urea  (intracellular)
   Genes: LOC8270604 [RCOM_1611220]
   KEGG R00551

13. L-Ornithine:2-oxo-acid aminotransferase (MNXR32762_i), EC 2.6.1.13
   L-ornithinium(1+) + 2-oxoglutarate ⇌ L-glutamic 5-semialdehyde zwitterion + L-glutamate  (intracellular)
   Genes: LOC8262278 [RCOM_0631280]
   KEGG R00667

14. L-Glutamate 5-semialdehyde:NAD+ oxidoreductase (MNXR32297_i), EC 1.5.1.12
   H2O + L-glutamic 5-semialdehyde zwitterion + NAD(+) ⇌ 2 H(+) + NADH(2-) + L-glutamate  (intracellular)
   Genes: LOC8277377 [RCOM_1513940]
   KEGG R00245

15. L-erythro-4-hydroxyglutamate:2-oxoglutarate aminotransferase (MNXR59766_i), EC 2.6.1.1, 2.6.1.23
   2-oxoglutarate + 4-hydroxy-L-glutamate(1-) ⇌ L-glutamate + D-4-hydroxy-2-oxoglutarate  (intracellular)
   Genes: LOC8271160 [RCOM_0323510] or LOC8271205 [RCOM_0802960] or LOC8271206 [RCOM_0802970] or LOC8274213 [RCOM_0922300] or LOC8268349 [RCOM_1052360] or LOC8269363 [RCOM_1232370]
   KEGG R05052

16. D-Aspartate:2-oxoglutarate aminotransferase (MNXR59767_i), EC 2.6.1.21
   4-hydroxy-L-glutamate(1-) + oxaloacetate ⇌ D-4-hydroxy-2-oxoglutarate + D-aspartate(1-)  (intracellular)
   Genes: LOC8271160 [RCOM_0323510] or LOC8271205 [RCOM_0802960] or LOC8271206 [RCOM_0802970] or LOC8274213 [RCOM_0922300] or LOC8268349 [RCOM_1052360] or LOC8269363 [RCOM_1232370]
   KEGG R05053

17. ATP:L-glutamate 5-phosphotransferase (MNXR32778_i), EC 2.7.2.11
   ATP + L-glutamate ⇌ L-gamma-glutamyl phosphate(2-) + ADP  (intracellular)
   Genes: LOC8287478 [RCOM_1482350]
   KEGG R00239

18. L-glutamate-5-semialdehyde:NADP+ 5-oxidoreductase (phosphorylating) (MNXR2454_i), EC 1.2.1.41
   H(+) + L-gamma-glutamyl phosphate(2-) + NADPH ⇌ L-glutamic 5-semialdehyde zwitterion + NADP(+) + phosphate  (intracellular)
   Genes: LOC8287478 [RCOM_1482350]
   KEGG R03313

19. L-Proline:NADP+ 5-oxidoreductase (MNXR55820_i), EC 1.5.1.2
   2 H(+) + (S)-1-pyrroline-5-carboxylate + NADPH ⇌ L-proline + NADP(+)  (intracellular)
   Genes: LOC8286644 [RCOM_1107270] or LOC8272332 [RCOM_1570620]
   KEGG R01251

20. trans-4-Hydroxy-L-proline:NADP+ 5-oxidoreductase (MNXR3012_i), EC 1.5.1.12, 1.5.1.2
   H(+) + H(+) + NADPH + 1-pyrroline-3-hydroxy-5-carboxylate ⇌ NADP(+) + trans-4-hydroxy-L-proline zwitterion  (intracellular)
   Genes: LOC8286644 [RCOM_1107270]
   KEGG R03293

21. L-Proline,2-oxoglutarate:oxygen oxidoreductase (4-hydroxylating) (MNXR4440_i), EC 1.14.11.-, 1.14.11.2, 1.14.11.29
   CO(2) + succinate(2-) + trans-4-hydroxy-L-proline zwitterion ⇌ L-proline + 2-oxoglutarate + dioxygen  (intracellular)
   Genes: LOC8272247 [RCOM_0174710] or LOC8261666 [RCOM_0396560] or LOC8261522 [RCOM_0679070] or LOC8267701 [RCOM_0782750] or LOC8275992 [RCOM_0853250] or LOC8260692 [RCOM_0998510] or LOC8267834 [RCOM_1599420]
   KEGG R01252

22. L-Arginine,NADPH:oxygen oxidoreductase (N-(omega)-hydroxyarginine-forming) (MNXR55774_i), EC 1.14.13.165, 1.14.13.39
   H(+) + dioxygen + NADPH + L-argininium(1+) ⇌ H(+) + N(omega)-hydroxyarginine + H2O + NADP(+)  (intracellular)
   Genes: LOC8289609 [RCOM_1500510]
   KEGG R00558

23. L-1-Pyrroline-3-hydroxy-5-carboxylate:NADP+ oxidoreductase (MNXR26535_i), EC 1.5.1.12
   2 H2O + NADP(+) + 1-pyrroline-3-hydroxy-5-carboxylate ⇌ H(+) + 4-hydroxy-L-glutamate(1-) + NADPH  (intracellular)
   Genes: LOC8277377 [RCOM_1513940]
   KEGG R04445

24. L-1-Pyrroline-3-hydroxy-5-carboxylate:NAD+ oxidoreductase (MNXR26532_i), EC 1.5.1.-, 1.5.1.12
   2 H2O + NAD(+) + 1-pyrroline-3-hydroxy-5-carboxylate ⇌ H(+) + NADH(2-) + 4-hydroxy-L-glutamate(1-)  (intracellular)
   Genes: LOC8277377 [RCOM_1513940]
   KEGG R04444

25. L-erythro-4-Hydroxyglutamate:NAD+ oxidoreductase (MNXR54919_i), EC 1.5.1.12, 1.5.99.8
   H2O + L-4-hydroxyglutamate semialdehyde + NAD(+) ⇌ 2 H(+) + NADH(2-) + 4-hydroxy-L-glutamate(1-)  (intracellular)
   Genes: LOC8277377 [RCOM_1513940] or LOC8272332 [RCOM_1570620]
   KEGG R05051

26. L-Proline:NAD+ 5-oxidoreductase (MNXR4062_i), EC 1.5.1.2, 1.5.99.8
   H(+) + H(+) + NADH(2-) + (S)-1-pyrroline-5-carboxylate ⇌ L-proline + NAD(+)  (intracellular)
   Genes: LOC8286644 [RCOM_1107270] or LOC8272332 [RCOM_1570620]
   KEGG R01248

27. trans-4-Hydroxy-L-proline:NAD+ 5-oxidoreductase (MNXR3011_i), EC 1.5.1.12, 1.5.1.2
   H(+) + H(+) + NADH(2-) + 1-pyrroline-3-hydroxy-5-carboxylate ⇌ NAD(+) + trans-4-hydroxy-L-proline zwitterion  (intracellular)
   Genes: LOC8286644 [RCOM_1107270]
   KEGG R03291

28. trans-4-Hydroxy-L-proline:(acceptor) oxidoreductase (MNXR59472_i), EC 1.5.-.-, 1.5.1.12, 1.5.99.8
   H(+) + FADH2 + 1-pyrroline-3-hydroxy-5-carboxylate ⇌ trans-4-hydroxy-L-proline zwitterion + FAD  (intracellular)
   Genes: LOC8286644 [RCOM_1107270]
   KEGG R03295

29. 4-aminobutanal:NAD+ 1-oxidoreductase (MNXR337_i), EC 1.2.1.-, 1.2.1.19, 1.2.1.3
   H2O + 4-ammoniobutanal + NAD(+) ⇌ 2 H(+) + NADH(2-) + 4-aminobutanoate  (intracellular)
   Genes: LOC8259358 [RCOM_0083650] or LOC8282568 [RCOM_0527300] or LOC8277775 [RCOM_0563960] or LOC8289031 [RCOM_1511330]
   KEGG R02549

30. 4-Aminobutyraldehyde:NAD+ oxidoreductase (MNXR14923_i), EC 1.2.1.3
   H2O + 4-ammoniobutanal + NADP(+) ⇌ 2 H(+) + 4-aminobutanoate + NADPH  (intracellular)
   Genes: LOC8259358 [RCOM_0083650] or LOC8282568 [RCOM_0527300] or LOC8277775 [RCOM_0563960] or LOC8289031 [RCOM_1511330]
   KEGG R01986

31. N4-Acetylaminobutanal:NAD+ oxidoreductase (MNXR3689_i), EC 1.2.1.3
   2 H(+) + NADH(2-) + 4-acetamidobutanoate ⇌ 4-acetamidobutanal + H2O + NAD(+)  (intracellular)
   Genes: LOC8259358 [RCOM_0083650] or LOC8282568 [RCOM_0527300] or LOC8277775 [RCOM_0563960] or LOC8289031 [RCOM_1511330]
   KEGG R05050

32. L-proline:(acceptor) oxidoreductase (MNXR56693_i), EC 1.5.99.8
   H(+) + AH2 + (S)-1-pyrroline-5-carboxylate ⇌ L-proline + an oxidized electron acceptor  (intracellular)
   Genes: LOC8272332 [RCOM_1570620] or LOC8286644 [RCOM_1107270]
   KEGG R01253

33. R00135 (MNXR59113_i), EC 3.4.11.5
   H2O + a peptide ⇌ L-proline + a peptide  (intracellular)
   Genes: LOC8258690 [RCOM_1381370]
   KEGG R00135

34. N-(omega)-Hydroxyarginine,NADPH:oxygen oxidoreductase (nitric-oxide-forming) (MNXR55775_i), EC 1.14.13.165, 1.14.13.39
   H(+) + 2 H2O + 2 L-citrulline zwitterion + 2 nitric oxide + NADP(+) ⇌ 2 H(+) + 2 N(omega)-hydroxyarginine + 2 dioxygen + NADPH  (intracellular)
   Genes: LOC8289609 [RCOM_1500510]
   KEGG R00111

35. L-Arginine,NADPH:oxygen oxidoreductase (nitric-oxide-forming) (MNXR7577_i), EC 1.14.13.165, 1.14.13.39
   4 H2O + 2 L-citrulline zwitterion + 2 nitric oxide + 3 NADP(+) ⇌ H(+) + 4 dioxygen + 3 NADPH + 2 L-argininium(1+)  (intracellular)
   Genes: LOC8289609 [RCOM_1500510]
   KEGG R00557

36. 2-(Nomega-L-arginino)succinate arginine-lyase (fumarate-forming) (MNXR782_i), EC 4.3.2.1
   L-argininium(1+) + fumarate(2-) ⇌ (N(omega)-L-arginino)succinate(1-)  (intracellular)
   Genes: LOC8268419 [RCOM_1039580]
   KEGG R01086

37. L-Citrulline:L-aspartate ligase (AMP-forming) (MNXR783_i), EC 6.3.4.5
   H(+) + diphosphate(3-) + AMP + (N(omega)-L-arginino)succinate(1-) ⇌ L-citrulline zwitterion + ATP + L-aspartate(1-)  (intracellular)
   Genes: LOC8263726 [RCOM_0395600] or LOC8262817 [RCOM_0887890]
   KEGG R01954

38. N-acetyl-L-citrulline amidohydrolase (MNXR8886_i), EC 3.5.1.16, 3.5.1.-
   H2O + N-acetyl-L-citrullinate ⇌ L-citrulline zwitterion + acetate  (intracellular)
   Genes: LOC8284605 [RCOM_0864770]
   KEGG R09107

39. L-Arginine iminohydrolase (MNXR777_i), EC 3.5.3.15, 3.5.3.6
   H2O + L-argininium(1+) ⇌ NH4(+) + L-citrulline zwitterion  (intracellular)
   Genes: LOC8289609 [RCOM_1500510]
   KEGG R00552

40. Urea amidohydrolase (MNXR5297_i), EC 3.5.1.5
   2 H(+) + urea + H2O ⇌ CO(2) + 2 NH4(+)  (intracellular)
   Genes: LOC8278419 [RCOM_1081030]
   KEGG R00131

41. S-adenosyl-L-methionine carboxy-lyase [(5-deoxy-5-adenosyl)(3-aminopropyl)methylsulfonium-forming] (MNXR484_i), EC 4.1.1.50
   H(+) + S-adenosyl-L-methionine ⇌ CO(2) + S-adenosylmethioninaminium  (intracellular)
   Genes: LOC8258901 [RCOM_0081060] or LOC8277308 [RCOM_0596710] or LOC8261507 [RCOM_0678720] or LOC8264530 [RCOM_1464770]
   KEGG R00178

42. S-adenosylmethioninamine:putrescine 3-aminopropyltransferase (MNXR4892_i), EC 2.5.1.16
   H(+) + spermidine(3+) + 5'-S-methyl-5'-thioadenosine ⇌ putrescine + S-adenosylmethioninaminium  (intracellular)
   Genes: LOC8262009 [RCOM_0285840] or LOC8261463 [RCOM_0677780] or LOC8258569 [RCOM_0706750] or LOC8289033 [RCOM_1511350] or LOC8274370 [RCOM_1579780]
   KEGG R01920

43. S-adenosylmethioninamine:spermidine 3-aminopropyltransferase (MNXR4895_i), EC 2.5.1.16, 2.5.1.22
   H(+) + 5'-S-methyl-5'-thioadenosine + spermine(4+) ⇌ spermidine(3+) + S-adenosylmethioninaminium  (intracellular)
   Genes: LOC8262009 [RCOM_0285840] or LOC8261463 [RCOM_0677780] or LOC8258569 [RCOM_0706750] or LOC8289033 [RCOM_1511350] or LOC8274370 [RCOM_1579780]
   KEGG R02869

44. N-Carbamoylputrescine amidohydrolase (MNXR6619_i), EC 3.5.1.53
   2 H(+) + N-carbamoylputrescinium(1+) + H2O ⇌ putrescine + CO(2) + NH4(+)  (intracellular)
   Genes: LOC8271935 [RCOM_1281770]
   KEGG R01152

45. L-arginine carboxy-lyase (agmatine-forming) (MNXR778_i), EC 4.1.1.19
   H(+) + L-argininium(1+) ⇌ CO(2) + agmatinium(2+)  (intracellular)
   Genes: LOC8284381 [RCOM_1450830]
   KEGG R00566

46. Agmatine iminohydrolase (MNXR6639_i), EC 3.5.3.12
   H2O + agmatinium(2+) ⇌ N-carbamoylputrescinium(1+) + NH4(+)  (intracellular)
   Genes: LOC8264571 [RCOM_1619080]
   KEGG R01416

47. L-Glutamine amidohydrolase (MNXR32746_i), EC 1.4.1.13, 1.4.7.1, 3.5.1.2, 3.5.1.38, 4.3.3.6, 6.3.5.4, 6.3.5.5
   H2O + L-glutamine zwitterion ⇌ NH4(+) + L-glutamate  (intracellular)
   Genes: LOC8281440 [RCOM_0599930] or LOC8261490 [RCOM_0678350]
   KEGG R00256

48. L-ornithine carboxy-lyase (putrescine-forming) (MNXR3986_i), EC 4.1.1.17
   H(+) + L-ornithinium(1+) ⇌ putrescine + CO(2)  (intracellular)
   Genes: LOC8267847 [RCOM_1599650] or LOC8267848 [RCOM_1599660]
   KEGG R00670

49. ATP:N-acetyl-L-glutamate 5-phosphotransferase (MNXR382_i), EC 2.7.2.8
   ATP + N-acetyl-L-glutamate(2-) ⇌ N-acetyl-L-gamma-glutamyl phosphate(3-) + ADP  (intracellular)
   Genes: LOC8275303 [RCOM_0813570]
   KEGG R02649